EMBL GEMs Gluconobacter oxydans H24: Pentose and glucuronate interconversions
Organism: Gluconobacter oxydans H24
3 reactions and 3 genes.
The model file names no subsystems; reactions are grouped by the subsystem or pathway that their identifiers have in BiGG, VMH, KEGG or MetaCyc, so a group may be only a fragment of its pathway.

- H+ [extracellular space] + Ribitol [extracellular space] → H+ [cytosol] + Ribitol [cytosol]. Ribitol transport in via proton symporter, encoded by WP_015072428.1.
- NAD+ + Ribitol ⇌ H+ + NADH + D-Ribulose in the cytosol. Ribitol dehydrogenase (EC 1.1.1.56), encoded by WP_015072726.1.
- ATP + D-Ribulose → ADP + H+ + D-Ribulose 5-phosphate in the cytosol. RBK Dr (EC 2.7.1.16, 2.7.1.47), encoded by WP_015074207.1.